A KEGG organism pathway
Organism: Flavobacterium plurextorum (Prokaryotes > Bacteria > Bacteroidota > Flavobacterium)
Derived from the reference map by orthology, which does not show that the pathway is active here.

## Genes
  NLG42_19995: exonuclease domain-containing protein [K02342; EC 2.7.7.7]
  NLG42_23990: 3'-5' exonuclease [K02342; EC 2.7.7.7]
  NLG42_09970: 3'-5' exonuclease [K02342; EC 2.7.7.7]
  NLG42_10160: exonuclease domain-containing protein [K02342; EC 2.7.7.7]
  NLG42_12885: 3'-5' exonuclease [K02342; EC 2.7.7.7]
  NLG42_14810: exonuclease domain-containing protein [K02342; EC 2.7.7.7]
  NLG42_16665: 3'-5' exonuclease [K02342; EC 2.7.7.7]
  dnaE (NLG42_19560): DNA polymerase III subunit alpha [K02337; EC 2.7.7.7]
  dnaE (NLG42_21485): DNA polymerase III subunit alpha [K02337; EC 2.7.7.7]
  dnaE (NLG42_06215): DNA polymerase III subunit alpha [K02337; EC 2.7.7.7]
  dnaE (NLG42_10165): DNA polymerase III subunit alpha [K02337; EC 2.7.7.7]
  dnaE (NLG42_10600): DNA polymerase III subunit alpha [K02337; EC 2.7.7.7]
  dnaX (NLG42_20775): DNA polymerase III subunit gamma/tau [K02343; EC 2.7.7.7]
  NLG42_04570: DNA polymerase III subunit delta' [K02341; EC 2.7.7.7]
  holA (NLG42_16605): DNA polymerase III subunit delta [K02340; EC 2.7.7.7]
  dnaN (NLG42_17365): DNA polymerase III subunit beta [K02338; EC 2.7.7.7]
  dnaB (NLG42_00205): replicative DNA helicase [K02314; EC 5.6.2.3]
  dnaG (NLG42_08705): DNA primase [K02316; EC 2.7.7.101]
  NLG42_10555: single-stranded DNA-binding protein [K03111]
  NLG42_19520: single-stranded DNA-binding protein [K03111]
  NLG42_21450: single-stranded DNA-binding protein [K03111]
  ssb (NLG42_04120): single-stranded DNA-binding protein [K03111]
  ssb (NLG42_07395): single-stranded DNA-binding protein [K03111]
  ssb (NLG42_14145): single-stranded DNA-binding protein [K03111]
  ssb (NLG42_16390): single-stranded DNA-binding protein [K03111]
  rnhA (NLG42_05440): ribonuclease HI [K03469; EC 3.1.26.4]
  NLG42_09945: ribonuclease HII [K03470; EC 3.1.26.4]
  polA (NLG42_07820): DNA polymerase I [K02335; EC 2.7.7.7]
  ligA (NLG42_14695): NAD-dependent DNA ligase LigA [K01972; EC 6.5.1.2]

This pathway is DNA replication - Flavobacterium plurextorum.
KEGG pathway fplu03030
Class: Genetic Information Processing > Replication and repair

A complex network of interacting proteins and enzymes is required for DNA replication. Generally, DNA replication follows a multistep enzymatic pathway. At the DNA replication fork, a DNA helicase (DnaB or MCM complex) precedes the DNA synthetic machinery and unwinds the duplex parental DNA in cooperation with the SSB or RPA. On the leading strand, replication occurs continuously in a 5 to 3 direction, whereas on the lagging strand, DNA replication occurs discontinuously by synthesis and joining of short Okazaki fragments. In prokaryotes, the leading strand replication apparatus consists of a DNA polymerase (pol III core), a sliding clamp (beta), and a clamp loader (gamma delta complex). The DNA primase (DnaG) is needed to form RNA primers. Normally, during replication of the lagging-strand DNA template, an RNA primer is removed either by an RNase H or by the 5 to 3 exonuclease activity of DNA pol I, and the DNA ligase joins the Okazaki fragments. In eukaryotes, three DNA polymerases (alpha, delta, and epsilon) have been identified. DNA primase forms a permanent complex with DNA polymerase alpha. PCNA and RFC function as a clamp and a clamp loader. FEN 1 and RNase H1 remove the RNA from the Okazaki fragments and DNA ligase I joins the DNA.
